EMBL GEMs Mycobacterium peregrinum CSUR P2098: Membrane Metabolism
Organism: Mycobacterium peregrinum CSUR P2098
10 reactions and 2 genes.
The model file names no subsystems; reactions are grouped by the subsystem or pathway that their identifiers have in BiGG, VMH, KEGG or MetaCyc, so a group may be only a fragment of its pathway.

1. FASm220
   3 H+ + (S)-Methylmalonyl-CoA + 2 NADPH + Arachidic acid => CO2 + CoA + H2O + 2 NADP+ + Methyl behenic acid  (cytosol)
   Genes: WP_082449110.1

2. FASm240
   3 H+ + (S)-Methylmalonyl-CoA + 2 NADPH + Methyl behenic acid => CO2 + CoA + H2O + 2 NADP+ + Dimethyl lignoceric acid  (cytosol)
   Genes: WP_082449110.1

3. FASm260
   3 H+ + (S)-Methylmalonyl-CoA + 2 NADPH + Dimethyl lignoceric acid => CO2 + CoA + H2O + 2 NADP+ + Tri-methyl hexacosanoate  (cytosol)
   Genes: WP_082449110.1

4. FASm280
   3 H+ + (S)-Methylmalonyl-CoA + 2 NADPH + Tri-methyl hexacosanoate => CO2 + CoA + H2O + 2 NADP+ + Tetra-methyl octacosanoate  (cytosol)
   Genes: WP_082449110.1

5. PDIMAS
   2 H+ + 2 Tetra-methyl octacosanoate + Phthiocerol A => 2 H2O + Phthiocerol dimycocerosate A (Mtb)  (cytosol)
   Genes: WP_055120750.1

6. ARACHTA
   Acyl carrier protein + Arachidyl coenzyme A <=> CoA + Eicosanoyl-ACP (n-C20:0)  (cytosol)

7. PREPTHS
   14 H+ + 2 Malonyl-CoA + 2 (S)-Methylmalonyl-CoA + 10 NADPH + Eicosanoyl-ACP (n-C20:0) => 2 CO2 + 4 CoA + 5 H2O + 10 NADP+ + Phthiocerol precursor bound ACP  (cytosol)

8. PREPHACPH
   H2O + Phthiocerol precursor bound ACP => Acyl carrier protein + H+ + Phthiocerol precursor  (cytosol)

9. PHTHDLS
   H+ + Phthiocerol precursor => CO2 + Phthiodolone  (cytosol)

10. PHTHS
   S-Adenosyl-L-methionine + NADPH + Phthiodolone => S-Adenosyl-L-homocysteine + NADP+ + Phthiocerol A  (cytosol)